AMP biosynthesis via de novo pathway in Brevibacillus panacihumi W25

Class: Purine metabolism. Proteins placed by automatic annotation (unreviewed entries).

Sub-pathway: AMP from IMP
Step 1 of 2: adenylosuccinate synthase (EC 6.3.4.4). Genes: purA (T458_26750, V6M1W5)
  IMP + L-aspartate + GTP = N(6)-(1,2-dicarboxyethyl)-AMP + GDP + phosphate + 2 H(+) [RHEA:15753]
Step 2 of 2: adenylosuccinate lyase (EC 4.3.2.2). Genes: T458_13585 (V6MG21)
  N(6)-(1,2-dicarboxyethyl)-AMP = fumarate + AMP [RHEA:16853]
  (2S)-2-[5-amino-1-(5-phospho-beta-D-ribosyl)imidazole-4-carboxamido]succinate = 5-amino-1-(5-phospho-beta-D-ribosyl)imidazole-4-carboxamide + fumarate [RHEA:23920]
